One subsystem of AGORA2 Blautia luti ERR1022337, a genome-scale metabolic model of Blautia luti ERR1022337, version 2.01: 8 reactions and 13 genes.

reaction | equation | compartment | EC | gene rule | PMID
D-Fructose 1-Phosphate D-Glyceraldehyde-3-Phosphate-Lyase | D-Fructose 1-phosphate <-> Dihydroxyacetone phosphate + D-Glyceraldehyde | cytosol | 4.1.2.13 | ERR1022337.contigs.RAST.CDS.1523 or ERR1022337.contigs.RAST.CDS.3052 | -
Rhamnulose-1-phosphate aldolase | L-Rhamnulose 1-phosphate <-> Dihydroxyacetone phosphate + (S)-lactaldehyde | cytosol | 4.1.2.19 | ERR1022337.contigs.RAST.CDS.1788 | -
L-fucose isomerase | L-fucose <-> L-fuculose | cytosol | 5.3.1.25 | ERR1022337.contigs.RAST.CDS.2409 | -
Hexokinase (D-Mannose:ATP) | ATP + D-Mannose -> ADP + H+ + D-Mannose 6-phosphate | cytosol | 2.7.1.1, 2.7.1.7 | - | -
Mannose-6-Phosphate Isomerase | D-Mannose 6-phosphate <-> D-Fructose 6-phosphate | cytosol | 5.3.1.8 | - | -
Hexokinase (D-Fructose:ATP) | ATP + D-Fructose -> ADP + D-Fructose 6-phosphate + H+ | cytosol | 2.7.1.1, 2.7.1.4 | ERR1022337.contigs.RAST.CDS.2694 or ERR1022337.contigs.RAST.CDS.181 or ERR1022337.contigs.RAST.CDS.2812 or ERR1022337.contigs.RAST.CDS.2813 | -
Alpha-galactosidase (EC 3.2.1.22) | H2O + mannotriose (beta-1,4) <-> D-Galactose + Melibiose | cytosol | 3.2.1.22 | ERR1022337.contigs.RAST.CDS.2830 or ERR1022337.contigs.RAST.CDS.1395 or ERR1022337.contigs.RAST.CDS.2832 or ERR1022337.contigs.RAST.CDS.2567 | -
rhamnulokinase | ATP + L-Rhamnulose -> ADP + H+ + L-Rhamnulose 1-phosphate | cytosol | 2.7.1.5 | ERR1022337.contigs.RAST.CDS.1536 | -

Genes: ERR1022337.contigs.RAST.CDS.1523, ERR1022337.contigs.RAST.CDS.3052, ERR1022337.contigs.RAST.CDS.2409, ERR1022337.contigs.RAST.CDS.2694, ERR1022337.contigs.RAST.CDS.181, ERR1022337.contigs.RAST.CDS.2812, ERR1022337.contigs.RAST.CDS.2813, ERR1022337.contigs.RAST.CDS.2830, ERR1022337.contigs.RAST.CDS.1395, ERR1022337.contigs.RAST.CDS.2832, ERR1022337.contigs.RAST.CDS.2567, ERR1022337.contigs.RAST.CDS.1536, ERR1022337.contigs.RAST.CDS.1788

Subsystem: Fructose and mannose metabolism